Nutrient uptake > sulfur assimilation > sulfate assimilation > ATP sulfurylase (APS)
Amborella trichopoda, MapMan bin assignment (PLAZA 5.0)

Identifier: 25.2.1.1
Parent bin: Nutrient uptake > sulfur assimilation > sulfate assimilation

Genes assigned to this bin (3):
- ATR0694G001
- ATR0665G253
- ATR0996G009
